Glutathione biosynthesis in Pelagibacterium lacus

Class: Sulfur metabolism. Proteins placed by automatic annotation (unreviewed entries).

Sub-pathway: glutathione from L-cysteine and L-glutamate
Step 2 of 2: glutathione synthase (EC 6.3.2.3). Genes: gshB (DVH29_11170, A0A369W1K3)
  gamma-L-glutamyl-L-cysteine + glycine + ATP = glutathione + ADP + phosphate + H(+) [RHEA:13557]
